# Cell cycle organisation > organelle division > plastid division > FtsZ ring placement > assembly regulator (ARC6)

Organism: Gossypium hirsutum
Source: MapMan bin assignment (PLAZA 5.0)

Genes assigned to this bin (3):
- Gohir.A05G188160
- Gohir.A05G188200
- Gohir.D05G191300

Identifier: 13.6.1.2.5
Parent bin: Cell cycle organisation > organelle division > plastid division > FtsZ ring placement
